Organism: Leucobacter komagatae. Proteins placed by automatic annotation (unreviewed entries).

Sub-pathway: 5-phospho-alpha-D-ribose 1-diphosphate from D-ribose 5-phosphate (route I)
Step 1 of 1: ribose-phosphate diphosphokinase (EC 2.7.6.1). Genes: prs (SD72_11855, A0A0D0IK96), prs (FB468_1298, A0A542Y5B6)
  D-ribose 5-phosphate + ATP = 5-phospho-alpha-D-ribose 1-diphosphate + AMP + H(+) [RHEA:15609]

Pathway: 5-phospho-alpha-D-ribose 1-diphosphate biosynthesis (metabolic intermediate biosynthesis) in Leucobacter komagatae.
